Cysteine Metabolism in Saccharomonospora glauca K62
Subsystem of EMBL GEMs Saccharomonospora glauca K62, a genome-scale metabolic model of Saccharomonospora glauca K62. It holds 10 reactions and 17 genes.
The model file names no subsystems; reactions are grouped by the subsystem or pathway that their identifiers have in BiGG, VMH, KEGG or MetaCyc, so a group may be only a fragment of its pathway.

- Cys-Gly + H2O → L-Cysteine + Glycine in the cytosol. Alanyl aminopeptidase (cys-gly) (EC 3.4.13.18), encoded by WP_005462462.1 or WP_005462789.1 or WP_005466020.1.
- L-Cysteine + H2O → Hydrogen sulfide + Ammonium + Pyruvate in the cytosol. Cysteine Desulfhydrase (EC 4.4.1.8), encoded by WP_005460760.1 or WP_005464044.1.
- O-Acetyl-L-serine + Hydrogen sulfide → Acetate + L-Cysteine + H+ in the cytosol. Cysteine synthase (EC 2.5.1.65), encoded by WP_005461199.1 or WP_005464207.1 or WP_005465540.1 or WP_005465893.1.
- L-Cysteine → L-Alanine + Sulfur in the cytosol. Cysteine desulfurase, encoded by WP_005466020.1.
- ATP + GTP + H2O + Sulfate → Adenosine 5'-phosphosulfate + GDP + Phosphate + Diphosphate in the cytosol. Sulfate adenyltransferase (EC 2.7.7.4), encoded by WP_005461350.1 or (WP_005462938.1 and WP_005462939.1).
- Adenosine 5'-phosphosulfate + ATP → ADP + H+ + 3'-Phosphoadenylyl sulfate in the cytosol. Adenylyl-sulfate kinase (EC 2.7.1.25), encoded by WP_005462938.1 and WP_005462939.1.
- 3'-Phosphoadenylyl sulfate + Reduced thioredoxin → 2 H+ + Adenosine 3',5'-bisphosphate + Sulfite + Oxidized thioredoxin in the cytosol. Phosphoadenylyl-sulfate reductase (thioredoxin) (EC 1.8.4.8), encoded by WP_005462940.1 or WP_005465817.1.
- H2O + Adenosine 3',5'-bisphosphate → AMP + Phosphate in the cytosol. 3',5'-bisphosphate nucleotidase (EC 3.1.3.7), encoded by WP_005461663.1 or WP_005466340.1.
- Acetyl-CoA + L-Serine ⇌ O-Acetyl-L-serine + Coenzyme A in the cytosol. Serine O-acetyltransferase (EC 2.3.1.30), encoded by WP_005463760.1.
- O-Acetyl-L-serine + Thiosulfate → Acetate + S-Sulfo-L-cysteine in the cytosol. O-acetyl-L-serine sulfhydrylase (EC 2.5.1.47), encoded by WP_005460760.1.

Genes: WP_005462938.1, WP_005462939.1, WP_005462462.1, WP_005462789.1, WP_005466020.1, WP_005461663.1, WP_005466340.1, WP_005460760.1, WP_005464044.1, WP_005461199.1, WP_005464207.1, WP_005465540.1, WP_005465893.1, WP_005462940.1, WP_005465817.1, WP_005461350.1, WP_005463760.1